L-kynurenine degradation in Sinobacterium caligoides

Class: Amino-acid degradation. Proteins placed by automatic annotation (unreviewed entries).

Sub-pathway: L-alanine and anthranilate from L-kynurenine
Step 1 of 1: kynureninase (EC 3.7.1.3). Genes: kynU (EDC56_2124, A0A3N2DPX6)
  L-kynurenine + H2O = anthranilate + L-alanine + H(+) [RHEA:16813]
  3-hydroxy-L-kynurenine + H2O = 3-hydroxyanthranilate + L-alanine + H(+) [RHEA:25143]
